Glycine biosynthesis in Marinobacter daqiaonensis

Class: Amino-acid biosynthesis. Proteins placed by automatic annotation (unreviewed entries).

Sub-pathway: glycine from L-serine
Step 1 of 1: glycine hydroxymethyltransferase (EC 2.1.2.1). Genes: glyA (SAMN05216203_3533, A0A1I6K459)
  (6R)-5,10-methylene-5,6,7,8-tetrahydrofolate + glycine + H2O = (6S)-5,6,7,8-tetrahydrofolate + L-serine [RHEA:15481]
